adenine and adenosine salvage III in Candidatus Scatosoma pullistercoris
Subsystem of SRR22360832_bin.23 (ParkinsonLab/Chicken_microbiome), a genome-scale metabolic model of Candidatus Scatosoma pullistercoris. It holds 13 reactions and 2 genes.

reaction | equation | compartment | EC | gene rule | PMID
Adenosine aminohydrolase | H2O + H+ + Adenosine → NH3 + Inosine | cytosol | 3.5.4.4 | - | -
inosine:phosphate alpha-D-ribosyltransferase | Phosphate + Inosine ⇌ Ribose 1-phosphate + HYXN | cytosol | 2.4.2.1 | k141_249701_2134_2823 | -
Deoxyinosine:orthophosphate ribosyltransferase | Phosphate + Deoxyinosine ⇌ deoxyribose-1-phosphate + HYXN | cytosol | 2.4.2.2, 2.4.2.4 | k141_249701_5040_6236 or k141_249701_2134_2823 | -
Deoxyguanosine:orthophosphate ribosyltransferase | Phosphate + Deoxyguanosine ⇌ deoxyribose-1-phosphate + Guanine | cytosol | 2.4.2.2, 2.4.2.4 | k141_249701_5040_6236 or k141_249701_2134_2823 | -
guanosine:phosphate alpha-D-ribosyltransferase | Phosphate + Guanosine ⇌ Ribose 1-phosphate + Guanine | cytosol | 2.4.2.1 | k141_249701_2134_2823 | -
Adenosine:phosphate alpha-D-ribosyltransferase | Phosphate + Adenosine ⇌ Ribose 1-phosphate + Adenine | cytosol | 2.4.2.1 | k141_249701_2134_2823 | -
Deoxyadenosine:orthophosphate ribosyltransferase | Phosphate + Deoxyadenosine ⇌ Adenine + deoxyribose-1-phosphate | cytosol | 2.4.2.1 | k141_249701_2134_2823 | -
deoxyuridine:orthophosphate 2-deoxy-D-ribosyltransferase | Phosphate + Deoxyuridine ⇌ Uracil + deoxyribose-1-phosphate | cytosol | 2.4.2.2, 2.4.2.4 | k141_249701_5040_6236 or k141_249701_2134_2823 | -
purine-nucleoside:phosphate ribosyltransferase | Phosphate + Nebularine ⇌ Ribose 1-phosphate + Purine | cytosol | 2.4.2.1 | k141_249701_2134_2823 | -
N-Ribosylnicotinamide:orthophosphate ribosyltransferase | Phosphate + N-Ribosylnicotinamide → H+ + Ribose 1-phosphate + Nicotinamide | cytosol | 2.4.2.1 | k141_249701_2134_2823 | -
Nicotinate D-ribonucleoside:orthophosphate ribosyltransferase | Phosphate + Nicotinate D-ribonucleoside → H+ + Ribose 1-phosphate + Niacin | cytosol | 2.4.2.1 | k141_249701_2134_2823 | -
Xanthosine:orthophosphate ribosyltransferase | Phosphate + Xanthosine → Ribose 1-phosphate + XAN | cytosol | 2.4.2.1 | k141_249701_2134_2823 | -
Deoxyadenosine aminohydrolase | H2O + H+ + Deoxyadenosine → NH3 + Deoxyinosine | cytosol | 3.5.4.4 | - | -